Target: Il17rd
Organism: Mus musculus (translated from human by orthology)
Identifier: Q8JZL1
Protein name: Interleukin-17 receptor D

Regulation collected from pathway and interaction resources:
1. Fgfr1 (Fibroblast growth factor receptor 1) acts on Il17rd [HPRD, PhosphoPoint, Wang; PMID 12604616]
2. Map3k7 (Mitogen-activated protein kinase kinase kinase 7) acts on Il17rd [HPRD, PhosphoPoint; PMID 15277532]
3. Ar (Androgen receptor) regulates transcription of Il17rd [HTRIdb; PMID 20610535]
4. Binding partners, no direction known: Egfr [NetPath, SPIKE; PMID 18096367]